L-glutamate degradation IV

Organism: Mimulus guttatus
Source: MguttatusCyc enzyme list, placed on PMN pathways by enzyme name (computationally predicted pathway/genome database)

Steps:
1. L-glutamate + H+ => 4-aminobutanoate + CO2 (EC 4.1.1.15; GLUTDECARBOX-RXN)
   enzyme: glutamate decarboxylase A, encoded by Migut.H02244, Migut.D02050
2. 4-aminobutanoate + 2-oxoglutarate => succinate semialdehyde + L-glutamate (EC 2.6.1.19; GABATRANSAM-RXN)
   enzyme: 4-aminobutyrate aminotransferase, encoded by Migut.M00096
3. H+ + NADPH + succinate semialdehyde => NADP+ + 4-hydroxybutanoate (EC 1.1.1; RXN-11002)
   enzyme: succinate semialdehyde reductase (NADPH), encoded by Migut.H00794
4. 4-aminobutanoate + pyruvate => succinate semialdehyde + L-alanine (EC 2.6.1.96; RXN-6902)
   enzyme: gamma aminobutyrate transaminase, encoded by Migut.M00096
   follows step 1
5. succinate semialdehyde + H2O + NAD+ => succinate + NADH + 2 H+ (EC 1.2.1.24; SUCCINATE-SEMIALDEHYDE-DEHYDROGENASE-RXN)
   enzyme: succinate semialdehyde dehydrogenase (NAD+), encoded by Migut.M01503, Migut.D00779
   follows step 2

Genes (6): Migut.H02244, Migut.D02050, Migut.M00096, Migut.H00794, Migut.M01503, Migut.D00779

Identifier: PWY-4321
Synonyms: GABA shunt; 4-aminobutyrate shunt; γ-aminobutyrate shunt
Pathway class: L-glutamate Degradation
Evidence in the reference record: computational

Summary (from the reference record of this pathway):
4-aminobutanoate (GABA) is the major inhibitory neurotransmitter in the mammalian brain. Recent findings suggest that GABA has a role as a signal molecule in plants as well [PMID 15003233]. In both animals and plants GABA is produced by the cytosolic enzyme glutamate decarboxylase. GABA is degraded to succinate by the enzymes γ-aminobutyrate transaminase and NAD-dependent succinate semialdehyde dehydrogenase. The transamination of (GABA) with 2-oxoglutarate to form succinate semialdehyde was first discovered in mammalian brain [PMID 13044808]. The action of these three enzymes combined defines a short pathway known as the GABA shunt, since it channels glutamate into the the TCA cycle I (prokaryotic) bypassing two steps of that cycle. This eukaryotic pathway starts at the cytosol, where GABA is formed from glutamate. GABA then enters the mytochondrion, where the other two enzymes operate [PMID 15003233]. An alternative route of converting succinic semialdehyde is via the cytosolic enzyme γ-hydroxybutyrate dehydrogenase. The role of the alternative product 4-hydroxybutyrate in plants is unclear. While mammals only have 2-oxoglutarate-dependent GABA-transaminase (see GABA shunt), both 2-oxoglutarate-dependent and pyruvate-dependent GABA-transaminase activities have been detected in crude plant extracts. The physiological roles and significance of this pathway include: 1) Assimilates carbons from glutamate to succinate which then enters the TCA cycle and thus functions as part of the mechanism plants use to maintain the carbon-nitrogen balance; 2) Protects plants from oxidative stress by providing the mitochondrial respiratory chain with NADH and succinate, generated in the succinic semialdehyde dehydrogenase reaction; 3) Glutamate decarboxylase (GAD) is activated by acidic pH, and that the reaction catalyzed by GAD removes protons suggesting the pathway may also regulate the cytosolic pH balance; 4) The intermediate metabolite γ-aminobutyrate (GABA) is speculated to function as a nitrogen storage form, a deterrent of plant pathogen, an osmo-regulator, and a plant signal molecule involved in pollen tube growth. For a comprehensive review see [PMID 15003233].
